Carbamoyl phosphate degradation in Faecalicatena orotica

Class: Metabolic intermediate metabolism. Proteins placed by automatic annotation (unreviewed entries).

Sub-pathway: CO(2) and NH(3) from carbamoyl phosphate
Step 1 of 1: carbamate kinase (EC 2.7.2.2). Genes: A8806_1245 (A0A2Y9BM91), A8806_101739 (A0A2Y9C9L9)
  hydrogencarbonate + NH4(+) + ATP = carbamoyl phosphate + ADP + H2O + H(+) [RHEA:10152]
